# Pasteurella multocida 36950

Carbohydrate-active enzymes of this genome, by CAZy family (locus or protein name [GenBank protein]).
Taxonomy ID: 1075089
Lineage: cellular organisms; Bacteria; Pseudomonadati; Pseudomonadota; Gammaproteobacteria; Pasteurellales; Pasteurellaceae; Pasteurella; Pasteurella multocida
Glycoside Hydrolases (GH) in 14 proteins; GlycosylTransferases (GT) in 39 proteins; Carbohydrate Esterases (CE) in 2 proteins; Carbohydrate-Binding Modules (CBM) in 4 proteins

GH3 (1): Pmu_12490 (NagZ) [AET16139.1]
GH13 (1): Pmu_13220 (TreC) [AET16208.1]
GH23 (3): Pmu_03900 [AET15317.1]; Pmu_19840 (MltC) [AET16842.1]; Pmu_12780 (MltF) [AET16166.1]
GH32 (1): Pmu_14860 (ScrB) [AET16366.1]
GH33 (2): Pmu_07300 [AET15644.1]; Pmu_01620 (NanB) [AET15120.1]
GH77 (1): Pmu_06060 (MalQ) [AET15523.1]
GH102 (1): Pmu_02480 (MltA) [AET15191.1]
GH103 (1): Pmu_05750 [AET15492.1]
GHnc (1): Pmu_21060 [AET16951.1]
GT2 (6): Pmu_00180 [AET14988.1]; Pmu_05730 [AET15490.1]; Pmu_19690 [AET16827.1]; Pmu_05740 [AET15491.1]; Pmu_08550 (HyaB) [AET15758.1]; Pmu_18280 (fragment) [AET16686.1]
GT2+GT2 (1): Pmu_08530 (HyaD) [AET15756.1]
GT2+GT45 (1): Pmu_04760 (HssB) [AET15402.1]
GT4 (3): Pmu_01510 [AET15111.1]; Pmu_01560 [AET15114.1]; Pmu_00200 [AET14990.1]
GT5 (1): Pmu_06100 (GlgA) [AET15527.1]
GT8 (1): Pmu_00190 [AET14989.1]
GT9 (5): Pmu_14900 (RfaF) [AET16370.1]; Pmu_19540 [AET16812.1]; Pmu_00140 [AET14984.1]; Pmu_14910 (RfaC) [AET16371.1]; Pmu_19650 (OpsX) [AET16823.1]
GT19 (1): Pmu_13470 (LpxB) [AET16233.1]
GT25 (3): Pmu_00170 [AET14987.1]; Pmu_00150 (LosA) [AET14985.1]; Pmu_05710 [AET15488.1]
GT28 (1): Pmu_11710 (MurG) [AET16063.1]
GT30 (1): Pmu_19680 (WaaA) [AET16826.1]
GT32 (1): Pmu_00350 [AET15005.1]
GT35 (1): Pmu_06110 (GlgP) [AET15528.1]
GT42 (1): Pmu_22160 [AET17056.1]
GT51 (4): Pmu_05170 (MrcB) [AET15442.1]; Pmu_21540 (MrcA) [AET16998.1]; Pmu_03880 (MtgA) [AET15315.1]; Pmu_07110 (PbpC) [AET15626.1]
GT52 (1): Pmu_05700 (LsT) [AET15487.1]
GT80 (1): Pmu_11250 [AET16017.1]
GT107+GT107 (1): Pmu_08510 (PhyA) [AET15754.1]
GT119 (2): Pmu_14080 (MrdB) [AET16290.1]; Pmu_11720 (FtsW) [AET16064.1]
GT121 (1): Pmu_14710 (fragment) [AET16351.1]
GT129 (1): Pmu_05720 [AET15489.1]
CE9 (1): Pmu_09610 (NagA) [AET15860.1]
CE11 (1): Pmu_11650 (LpxC) [AET16057.1]
CBM48+GH13 (2): Pmu_06070 (GlgB) [AET15524.1]; Pmu_06080 (GlgX) [AET15525.1]
CBM50 (1): Pmu_13710 [AET16257.1]
CBM50+CBM50 (1): Pmu_18830 (LppB) [AET16741.1]